A KEGG organism pathway
Organism: Wenzhouxiangella sp. AB-CW3 (Prokaryotes > Bacteria > other Gammaproteobacteria > Wenzhouxiangella)
Genes are placed on KEGG's reference pathway by orthology. The organism may not use every step.

Reactions
- Chloroacetaldehyde => Chloroacetic acid. Chloroacetaldehyde + NAD+ + H2O <=> Chloroacetic acid + NADH + H+ (R05286, EC 1.2.1.3). Catalysed by aldehyde dehydrogenase (NAD+): IC757_11710.
- trans-3-Chloro-2-propene-1-ol => trans-3-Chloroallyl aldehyde. trans-3-Chloro-2-propene-1-ol + NAD+ <=> trans-3-Chloroallyl aldehyde + NADH + H+ (R05233, EC 1.1.1.1). Catalysed by alcohol dehydrogenase, propanol-preferring: IC757_05335.
- trans-3-Chloroallyl aldehyde => trans-3-Chloroacrylic acid. trans-3-Chloroallyl aldehyde + H2O <=> trans-3-Chloroacrylic acid + 2 H+ (R05237, EC 1.2.1.3). Catalysed by aldehyde dehydrogenase (NAD+): IC757_11710.
- cis-3-Chloro-2-propene-1-ol => cis-3-Chloroallyl aldehyde. cis-3-Chloro-2-propene-1-ol + NAD+ <=> cis-3-Chloroallyl aldehyde + NADH + H+ (R05234, EC 1.1.1.1). Catalysed by alcohol dehydrogenase, propanol-preferring: IC757_05335.
- cis-3-Chloroallyl aldehyde => cis-3-Chloroacrylic acid. cis-3-Chloroallyl aldehyde + H2O <=> cis-3-Chloroacrylic acid + 2 H+ (R05238, EC 1.2.1.3). Catalysed by aldehyde dehydrogenase (NAD+): IC757_11710.

The pathway described above: Chloroalkane and chloroalkene degradation - Wenzhouxiangella sp. AB-CW3
KEGG pathway wez00625
Class: Metabolism > Xenobiotics biodegradation and metabolism
